# Predicted complex AQP3-POU2F2-TMEM101
Organism: Homo sapiens
Complex Portal accession: CPX-22701

Components:
- POU2F2 (POU domain, class 2, transcription factor 2, UniProt P09086)
- AQP3 (Aquaporin-3, UniProt Q92482)
- TMEM101 (Transmembrane protein 101, UniProt Q96IK0)

hu.MAP: huMAP3_12049.1
Evidence: machine learning method evidence used in automatic assertion (ECO:0008004)